Organism: Nocardia asteroides NBRC 15531. Proteins placed by automatic annotation (unreviewed entries).

Sub-pathway: ppGpp from GTP
Step 1 of 2: GTP diphosphokinase (EC 2.7.6.5). Genes: relA (NCAST_24_01780, U5EDU1)
  GTP + ATP = guanosine 3'-diphosphate 5'-triphosphate + AMP [RHEA:22088]

Pathway: ppGpp biosynthesis (purine metabolism) in Nocardia asteroides NBRC 15531.
